Clusters of the STRING functional association network
Organism: Bos taurus

Phospholipid-translocating ATPase complex, and CDC50/LEM3 family: TMEM30A, ATP11C, TMEM30B, ATP10B, ATP11B, ZSCAN31, ATP8A2, ATP8B4, ATP10D, ATP11A, TMEM30C, STPG1, ATP8A1
Aminophospholipid transport: TMEM30A, TMEM30B, ATP11B, ATP8A2, ATP11A, ATP8A1
NAADP-sensitive calcium-release channel activity, and Calcium export from the mitochondrion: ATP13A4, MCOLN3, MCOLN2, SLC8B1, TPCN2, TPCN1
Striated muscle contraction, and Myosin II complex: MYH3, MYL7, LMOD2, TNNI3, MYOZ2, MYH14, ACTA1, MYH6, MYH1, MYOM2, MYH9, MYL6, TNNI2, TCAP, MYLK3, ACTG2, MYL12A, ACTN3, CSRP3, MYOZ3, MYH13, ACTA2, MYL12B, MYBPC1, MYL6B, TPM2, TMOD4, MYL1, MYL4, MYOZ1, MYH7, MYH4, TNNT3, XIRP1, TNNI1, TNNC2, TNNC1, TNNT2, MYOT, MYH15, MYL10, MYH8, MYBPC2, MYL9, TPM1, NRAP, ACTN2, MYBPC3, MYOM3, ACTC1, MYLPF, MYH10, TTN, MYL2, NEB, MYH11, MYL3, LOC788115, MYH7B, TNNT1
Striated muscle contraction, and Myosin II complex: MYH3, MYL7, TNNI3, MYH14, ACTA1, MYH6, MYH1, MYH9, MYL6, TNNI2, TCAP, MYLK3, ACTG2, MYL12A, ACTN3, MYH13, ACTA2, MYL12B, MYBPC1, MYL6B, TPM2, TMOD4, MYL1, MYL4, MYOZ1, MYH7, MYH4, TNNT3, TNNI1, TNNC2, TNNC1, TNNT2, MYOT, MYH15, MYL10, MYH8, MYBPC2, MYL9, TPM1, ACTN2, MYBPC3, ACTC1, MYLPF, MYH10, TTN, MYL2, NEB, MYH11, MYL3, LOC788115, MYH7B, TNNT1
Striated muscle contraction, and Thick filament: MYH3, MYL7, TNNI3, ACTA1, MYH6, MYH1, TNNI2, ACTN3, MYBPC1, TPM2, TMOD4, MYL1, MYL4, MYOZ1, MYH7, TNNT3, TNNI1, TNNC2, TNNC1, TNNT2, MYH8, MYBPC2, TPM1, ACTN2, MYBPC3, ACTC1, MYLPF, MYL2, MYL3, TNNT1
Troponin complex, and Striated Muscle Contraction: MYH3, ACTA1, MYH1, TNNI2, ACTN3, TPM2, MYL1, MYOZ1, TNNT3, TNNI1, TNNC2, TNNC1, TNNT2, MYH8, TPM1, ACTN2, MYLPF, TNNT1
Troponin complex, and DNA repair protein XRCC4-like, C-terminal: MYH3, TNNI2, TPM2, MYL1, TNNT3, TNNI1, TNNC2, TNNC1, TNNT2, MYH8, MYLPF, TNNT1
Troponin, and Muscle protein: TNNI2, TPM2, MYL1, TNNT3, TNNC2, MYLPF, TNNT1
GYF domain, and Protein Yip5/YIPF1/YIPF2: GIGYF2, YIPF2, GIGYF1, EIF4E2, ZNF598
Actin-myosin filament sliding, and Positive regulation of the force of heart contraction: MYH6, MYL4, MYH7, ACTC1, MYL2, MYL3
Myosin II complex, and Mesenchyme migration: MYH14, MYH9, MYL6, MYLK3, ACTG2, MYL12A, MYH13, ACTA2, MYL12B, MYL6B, MYH4, MYH15, MYL10, MYL9, MYH10, MYH11, LOC788115, MYH7B
Myosin II filament, and Smooth Muscle Contraction: MYH14, MYH9, MYL6, ACTG2, MYL12A, ACTA2, MYL12B, MYL6B, MYL9, MYH10, MYH11
Myosin II filament, and Structural constituent of muscle: MYH9, MYL6, MYL12A, MYL6B, MYH10
Mesenchyme migration, and Myosin II filament: MYH14, ACTG2, ACTA2, MYL9, MYH11
Mixed, incl. Telethonin binding, and Xin repeat: LMOD2, MYOZ2, CSRP3, XIRP1, NRAP, MYOM3
Tropomyosin, and Protein TFG: TFG, TPM3, ENSBTAP00000057044, ENSBTAP00000057154, NTRK1
Mixed, incl. Myosin light chain kinase activity, and Retina layer formation: ENSBTAP00000059410, MYLK4, ENSBTAP00000070639, ENSBTAP00000071723, ENSBTAP00000074423
Creatine kinase activity, and Creatine metabolic process: CKMT2, GAMT, GATM, CKB, CKM
Mixed, incl. Calponin repeat, and SoHo domain: TAGLN, NRBP2, MYOCD, CNN1, SRF, CNN2, LMOD1, ENSBTAP00000058557, CALD1, SMTN, MYLK, SORBS3, SORBS1
Calponin repeat, and Negative regulation of amyloid-beta clearance: TAGLN, MYOCD, CNN1, SRF, ENSBTAP00000058557, SMTN
SoHo domain, and Caldesmon: LMOD1, CALD1, MYLK, SORBS3, SORBS1
Mixed, incl. Myogenesis, and DNA-binding protein inhibitor: MEF2B, MYOD1, MYOG, MYH2, ID3, PAX7, ID1, FBXO32, HDAC4, ID2, MEF2C, TCF12, TRIM63, MYF5, HDAC5, TCF3, TCF4, MYF6, ENSBTAP00000070988, ID4, MEF2A, MEF2D
Cell differentiation - index, and Myogenic factor: MEF2B, MYOD1, MYOG, MYH2, PAX7, HDAC4, MEF2C, TCF12, MYF5, HDAC5, MYF6, MEF2A, MEF2D
Myogenic factor, and Response to trichostatin A: MYOD1, MYOG, PAX7, MEF2C, MYF6
DNA-binding protein inhibitor, and beta-catenin-TCF7L2 complex: ID3, ID1, TCF3, TCF4, ID4
Domain of unknown function DUF4749, and NT-type C2 domain: EHBP1L1, PDLIM1, PDLIM4, SPECC1, NEXN, SMTNL1, EHBP1, PDLIM5, PDLIM2, SPECC1L, ENSBTAP00000069379, PDLIM3
Domain of unknown function DUF4749, and NT-type C2 domain: EHBP1L1, PDLIM1, PDLIM4, EHBP1, PDLIM5, PDLIM2, ENSBTAP00000069379
Mostly uncharacterized, incl. PHLDB1/2/3, PH domain, and Leucine rich adaptor protein 1: UNC45B, ZNF106, SYNPO2, PRRC2B, TMEM110, ZC3HAV1, LURAP1, MUSTN1, PHLDB2, FILIP1, CCDC141, MAST2
Mixed, incl. UNC-45/Cro1/She4, central domain, and Cortactin-binding protein-2: UNC45B, SYNPO2, TMEM110, MUSTN1, FILIP1, CCDC141
Mixed, incl. PHLDB1/2/3, PH domain, and Leucine rich adaptor protein 1: ZNF106, PRRC2B, ZC3HAV1, LURAP1, PHLDB2, MAST2
Mixed, incl. Protein refolding, and Adenyl-nucleotide exchange factor activity: CLPB, HSPB8, LONP1, DNAJC7, DNAJA2, DNAJC2, HSPH1, BAG2, SAMD13-2, HSPA9, HSPD1, HSPA13, HSPA1A, BAG3, HSPA12A, CLPP, DNAJC5B, HSPA4, DNAJA4, DNAJA1, MAPT, BAG1, STUB1, DNAJB4, HSPA1L, DNAJB1, DNAJC1, LOC615521, HSPA6, HSPA14, TMEM59, HSPA8, ENSBTAP00000058802, HSPD1-2, DNAJA1-2, LOC100336414, DNAJB6, HSPA2, HSPA4L, ENSBTAP00000064525, HSPE1, DNAJA3, ENSBTAP00000067980, HSPBP1, ENSBTAP00000069080, HSPA12B, CLPX
Dystrophin-associated glycoprotein complex, and Mannose type O-glycan biosynthesis: SSPN, POMGNT2, SNTA1, SNTB2, SGCG, POMT2, DPM2, DPM3, POMK, SGCA, RXYLT1, DPM1, PRX, LARGE2, UTRN, FKTN, POMT1, DOLPP1, ANO5, EGFLAM, LARGE1, B4GAT1, DYSF, POMGNT1, SGCD, DOLK, DRP2, DTNB, AGRN, SNTG2, B3GALNT2, SGCB, DMD, CAPN3, CRPPA, DAG1, FKRP, DPAGT1, SNTG1, SNTB1
Mannose type O-glycan biosynthesis, and Dolichol metabolic process: POMGNT2, POMT2, DPM2, DPM3, POMK, RXYLT1, DPM1, LARGE2, FKTN, POMT1, DOLPP1, EGFLAM, LARGE1, B4GAT1, POMGNT1, DOLK, AGRN, B3GALNT2, DMD, CRPPA, DAG1, FKRP, DPAGT1
Mannose type O-glycan biosynthesis, and Dystroglycan-type cadherin-like: POMGNT2, POMT2, POMK, RXYLT1, LARGE2, FKTN, POMT1, EGFLAM, LARGE1, B4GAT1, POMGNT1, AGRN, B3GALNT2, DMD, CRPPA, DAG1, FKRP
Mannose type O-glycan biosynthesis: POMGNT2, POMT2, POMK, RXYLT1, LARGE2, FKTN, POMT1, LARGE1, B4GAT1, POMGNT1, B3GALNT2, FKRP
Glycosyltransferase 39-like, and Glycosyltransferase 61: POMGNT2, POMT2, POMT1, POMGNT1, B3GALNT2
Heat shock protein 70, conserved site, and DnaJ domain, conserved site: HSPB8, DNAJC7, DNAJA2, DNAJC2, HSPH1, BAG2, HSPA13, HSPA1A, BAG3, HSPA12A, DNAJC5B, HSPA4, DNAJA4, DNAJA1, MAPT, BAG1, STUB1, DNAJB4, HSPA1L, DNAJB1, DNAJC1, HSPA6, HSPA14, HSPA8, DNAJA1-2, DNAJB6, HSPA2, HSPA4L, HSPBP1, HSPA12B
Dolichol-phosphate-mannose synthase complex, and Synthesis of Dolichyl-phosphate: DPM2, DPM3, DPM1, DOLPP1, DOLK
Mixed, incl. Heat shock protein 70, conserved site, and Chaperone DnaJ, C-terminal: HSPB8, DNAJC7, DNAJA2, DNAJC2, HSPH1, BAG2, HSPA13, HSPA1A, BAG3, DNAJC5B, DNAJA4, DNAJA1, BAG1, DNAJB4, HSPA1L, DNAJB1, HSPA6, HSPA14, HSPA8, DNAJA1-2, DNAJB6, HSPA2, HSPA4L, HSPBP1
